Pathway: Polycomb repressive complex - Cryptococcus bacillisporus
KEGG pathway cbas03083
Organism: Cryptococcus bacillisporus (Eukaryotes > Fungi > Basidiomycetes > Tremellomycetes)
The steps and any description are KEGG's general ones. This genome's genes are matched to them by orthology.
Class: Genetic Information Processing > Chromosome

[Genes]
- I312_100883 (91980931): S-phase kinase-associated protein 1 [K03094]
- I312_104411 (91984456): casein kinase II subunit beta [K03115]
- I312_104703 (91984748): casein kinase II subunit beta [K03115]
- I312_100682 (91980730): histone deacetylase 1/2 [K06067; EC 3.5.1.98]
- I312_101878 (91981926): histone deacetylase 1/2 [K06067; EC 3.5.1.98]
- I312_103344 (91983389): histone deacetylase 1/2 [K06067; EC 3.5.1.98]
- I312_103965 (91984010): histone deacetylase 1/2 [K06067; EC 3.5.1.98]
- I312_103959 (91984004): ubiquitin-conjugating enzyme E2 D [K06689; EC 2.3.2.23]
- I312_104753 (91984798): F-box and leucine-rich repeat protein 10/11 [K10276; EC 1.14.11.27]
- I312_104985 (91985030): histone-binding protein RBBP4 [K10752]
- I312_104376 (91984421): polycomb protein EED [K11462]
- I312_103828 (91983873): DDB1- and CUL4-associated factor 7 [K11805]
- I312_105849 (91985894): ubiquitin carboxyl-terminal hydrolase 7 [K11838; EC 3.4.19.12]
- I312_100449 (91980497): pre-rRNA-processing protein IPI1 [K14827]
- I312_100526 (91980574): COMPASS component SWD3 [K14963]
